Vesicle trafficking > post-Golgi trafficking > vesicle tethering > TRAPP-III-complex-specific components
Eragrostis curvula, MapMan bin assignment (PLAZA 5.0)

Identifier: 22.3.4.7
Parent bin: Vesicle trafficking > post-Golgi trafficking > vesicle tethering
Child terms with annotated genes: Vesicle trafficking > post-Golgi trafficking > vesicle tethering > TRAPP-III-complex-specific components > component TRAPPC8/TRS85 (1); Vesicle trafficking > post-Golgi trafficking > vesicle tethering > TRAPP-III-complex-specific components > component TRAPPC11 (2)

Vesicle trafficking > post-Golgi trafficking > vesicle tethering > TRAPP-III-complex-specific components > component TRAPPC8/TRS85 (1):
EJB05_04165

Vesicle trafficking > post-Golgi trafficking > vesicle tethering > TRAPP-III-complex-specific components > component TRAPPC11 (2):
EJB05_19738, EJB05_19755
